Purine metabolism - Hydrogenobacter thermophilus
KEGG pathway hth00230
Organism: Hydrogenobacter thermophilus (Prokaryotes > Bacteria > Aquificota > Hydrogenobacter)
Derived from the reference map by orthology, which does not show that the pathway is active here.
Class: Metabolism > Nucleotide metabolism

De novo purine biosynthesis, PRPP + glutamine => IMP (module M00048, complete in this genome):
1) 5-Phospho-alpha-D-ribose 1-diphosphate + L-Glutamine => 5-Phosphoribosylamine. 5-Phosphoribosylamine + Diphosphate + L-Glutamate <=> L-Glutamine + 5-Phospho-alpha-D-ribose 1-diphosphate + H2O (R01072, EC 2.4.2.14). Catalysed by amidophosphoribosyltransferase: purF (HTH_1425).
2) 5-Phosphoribosylamine => 5'-Phosphoribosylglycinamide. ATP + 5-Phosphoribosylamine + Glycine <=> ADP + Orthophosphate + 5'-Phosphoribosylglycinamide (R04144, EC 6.3.4.13). Catalysed by phosphoribosylamine---glycine ligase: purD (HTH_0360).
3) 5'-Phosphoribosylglycinamide => 5'-Phosphoribosyl-N-formylglycinamide. 10-Formyltetrahydrofolate + 5'-Phosphoribosylglycinamide <=> Tetrahydrofolate + 5'-Phosphoribosyl-N-formylglycinamide (R04325, EC 2.1.2.2). Catalysed by phosphoribosylglycinamide formyltransferase 1: purN (HTH_1492).
4) 5'-Phosphoribosyl-N-formylglycinamide => 2-(Formamido)-N1-(5'-phosphoribosyl)acetamidine. ATP + 5'-Phosphoribosyl-N-formylglycinamide + L-Glutamine + H2O <=> ADP + Orthophosphate + 2-(Formamido)-N1-(5'-phosphoribosyl)acetamidine + L-Glutamate (R04463, EC 6.3.5.3). Catalysed by phosphoribosylformylglycinamidine synthase subunit PurS: purS (HTH_0435); phosphoribosylformylglycinamidine synthase subunit PurQ / glutaminase: purQ (HTH_0434); phosphoribosylformylglycinamidine synthase subunit PurL: purL (HTH_0786).
5) 2-(Formamido)-N1-(5'-phosphoribosyl)acetamidine => Aminoimidazole ribotide. ATP + 2-(Formamido)-N1-(5'-phosphoribosyl)acetamidine <=> ADP + Orthophosphate + Aminoimidazole ribotide (R04208, EC 6.3.3.1). Catalysed by phosphoribosylformylglycinamidine cyclo-ligase: purM (HTH_1165).
6) Aminoimidazole ribotide => 5-Carboxyamino-1-(5-phospho-D-ribosyl)imidazole. ATP + Aminoimidazole ribotide + HCO3- <=> ADP + Orthophosphate + 5-Carboxyamino-1-(5-phospho-D-ribosyl)imidazole (R07404, EC 6.3.4.18). Catalysed by 5-(carboxyamino)imidazole ribonucleotide synthase: purK (HTH_1420).
7) 5-Carboxyamino-1-(5-phospho-D-ribosyl)imidazole <=> 1-(5-Phospho-D-ribosyl)-5-amino-4-imidazolecarboxylate (R07405, EC 5.4.99.18). Catalysed by 5-(carboxyamino)imidazole ribonucleotide mutase: purE (HTH_0053).
8) 1-(5-Phospho-D-ribosyl)-5-amino-4-imidazolecarboxylate <=> 1-(5'-Phosphoribosyl)-5-amino-4-(N-succinocarboxamide)-imidazole. ATP + 1-(5-Phospho-D-ribosyl)-5-amino-4-imidazolecarboxylate + L-Aspartate <=> ADP + Orthophosphate + 1-(5'-Phosphoribosyl)-5-amino-4-(N-succinocarboxamide)-imidazole (R04591, EC 6.3.2.6). Catalysed by phosphoribosylaminoimidazole-succinocarboxamide synthase: purC (HTH_1771).
9) 1-(5'-Phosphoribosyl)-5-amino-4-(N-succinocarboxamide)-imidazole <=> 1-(5'-Phosphoribosyl)-5-amino-4-imidazolecarboxamide. 1-(5'-Phosphoribosyl)-5-amino-4-(N-succinocarboxamide)-imidazole <=> Fumarate + 1-(5'-Phosphoribosyl)-5-amino-4-imidazolecarboxamide (R04559, EC 4.3.2.2). Catalysed by adenylosuccinate lyase: purB (HTH_1423).
10) 1-(5'-Phosphoribosyl)-5-amino-4-imidazolecarboxamide => 1-(5'-Phosphoribosyl)-5-formamido-4-imidazolecarboxamide. 10-Formyltetrahydrofolate + 1-(5'-Phosphoribosyl)-5-amino-4-imidazolecarboxamide <=> Tetrahydrofolate + 1-(5'-Phosphoribosyl)-5-formamido-4-imidazolecarboxamide (R04560, EC 2.1.2.3). Catalysed by phosphoribosylaminoimidazolecarboxamide formyltransferase / IMP cyclohydrolase: purH (HTH_1621).
11) 1-(5'-Phosphoribosyl)-5-formamido-4-imidazolecarboxamide <=> IMP. IMP + H2O <=> 1-(5'-Phosphoribosyl)-5-formamido-4-imidazolecarboxamide (R01127, EC 3.5.4.10). Catalysed by phosphoribosylaminoimidazolecarboxamide formyltransferase / IMP cyclohydrolase: purH.

Guanine ribonucleotide biosynthesis, IMP => GDP,GTP (module M00050, complete in this genome):
1) IMP => Xanthosine 5'-phosphate. IMP + NAD+ + H2O <=> Xanthosine 5'-phosphate + NADH + H+ (R01130, EC 1.1.1.205). Catalysed by IMP dehydrogenase: HTH_0320.
2) Xanthosine 5'-phosphate => GMP. ATP + Xanthosine 5'-phosphate + Ammonia <=> AMP + Diphosphate + GMP (R01230, EC 6.3.5.2). Catalysed by GMP synthase (glutamine-hydrolysing): guaA (HTH_1314). Alternatively: ATP + Xanthosine 5'-phosphate + L-Glutamine + H2O <=> AMP + Diphosphate + GMP + L-Glutamate (R01231, EC 6.3.5.2). Catalysed by GMP synthase (glutamine-hydrolysing): guaA.
3) GMP <=> GDP. ATP + GMP <=> ADP + GDP (R00332, EC 2.7.4.8). Catalysed by guanylate kinase: HTH_0165.
4) GDP <=> GTP. ATP + GDP <=> ADP + GTP (R00330, EC 2.7.4.6). Catalysed by nucleoside-diphosphate kinase: ndk (HTH_0066).

Adenine ribonucleotide biosynthesis, IMP => ADP,ATP (module M00049, complete in this genome):
1) IMP => N6-(1,2-Dicarboxyethyl)-AMP. GTP + IMP + L-Aspartate <=> GDP + Orthophosphate + N6-(1,2-Dicarboxyethyl)-AMP (R01135, EC 6.3.4.4). Catalysed by adenylosuccinate synthase: purA (HTH_0419).
2) N6-(1,2-Dicarboxyethyl)-AMP => AMP. N6-(1,2-Dicarboxyethyl)-AMP <=> Fumarate + AMP (R01083, EC 4.3.2.2). Catalysed by adenylosuccinate lyase: purB.
3) AMP <=> ADP. ATP + AMP <=> 2 ADP (R00127, EC 2.7.4.3). Catalysed by adenylate kinase: HTH_0723.
4) ADP <=> ATP. ATP + NDP <=> ADP + Nucleoside triphosphate (R00331, EC 2.7.4.6). Catalysed by nucleoside-diphosphate kinase: ndk.

Deoxyribonucleotide biosynthesis, ADP/GDP/CDP/UDP => dATP/dGTP/dCTP/dUTP (module M00053, complete in this genome):
1) ADP => dADP. dADP + Thioredoxin disulfide + H2O <=> Thioredoxin + ADP (R02017, EC 1.17.4.1). Catalysed by ribonucleoside-diphosphate reductase alpha chain: nrdA (HTH_0024); ribonucleoside-diphosphate reductase beta chain: nrdF (HTH_0025).
2) dADP <=> dATP. ATP + dADP <=> ADP + dATP (R01137, EC 2.7.4.6). Catalysed by nucleoside-diphosphate kinase: ndk.
3) New starting compound: GDP => dGDP. dGDP + Thioredoxin disulfide + H2O <=> GDP + Thioredoxin (R02019, EC 1.17.4.1). Catalysed by ribonucleoside-diphosphate reductase alpha chain: nrdA; ribonucleoside-diphosphate reductase beta chain: nrdF.
4) dGDP <=> dGTP. ATP + dGDP <=> ADP + dGTP (R01857, EC 2.7.4.6). Catalysed by nucleoside-diphosphate kinase: ndk.
5) New starting compound: CDP => dCDP. dCDP + Thioredoxin disulfide + H2O <=> Thioredoxin + CDP (R02024, EC 1.17.4.1). Catalysed by ribonucleoside-diphosphate reductase alpha chain: nrdA; ribonucleoside-diphosphate reductase beta chain: nrdF.
6) dCDP => dCTP. ATP + dCDP <=> ADP + dCTP (R02326, EC 2.7.4.6). Catalysed by nucleoside-diphosphate kinase: ndk.
7) New starting compound: UDP => dUDP. dUDP + Thioredoxin disulfide + H2O <=> Thioredoxin + UDP (R02018, EC 1.17.4.1). Catalysed by ribonucleoside-diphosphate reductase alpha chain: nrdA; ribonucleoside-diphosphate reductase beta chain: nrdF.
8) dUDP => dUTP. ATP + dUDP <=> ADP + dUTP (R02331, EC 2.7.4.6). Catalysed by nucleoside-diphosphate kinase: ndk.

Adenine ribonucleotide degradation, AMP => Urate (module M00958, partly present):
1) AMP => IMP. Reaction R00181. No gene is listed for this step.
2) IMP => Inosine. IMP + H2O <=> Inosine + Orthophosphate (R01126, EC 3.1.3.5). Catalysed by 5'/3'-nucleotidase: surE (HTH_0785).
3) From the substrate of step 1: AMP => Adenosine. AMP + H2O <=> Adenosine + Orthophosphate (R00183, EC 3.1.3.5). Catalysed by 5'/3'-nucleotidase: surE.
4) Adenosine => Inosine. Adenosine + H2O <=> Inosine + Ammonia (R01560, EC 3.5.4.4). Catalysed by purine-nucleoside/S-methyl-5'-thioadenosine phosphorylase / adenosine deaminase: HTH_1582.
5) Inosine <=> Hypoxanthine. Inosine + Orthophosphate <=> Hypoxanthine + alpha-D-Ribose 1-phosphate (R01863, EC 2.4.2.1). Catalysed by purine-nucleoside/S-methyl-5'-thioadenosine phosphorylase / adenosine deaminase: HTH_1582.
6) Hypoxanthine => Xanthine. Reaction R01768 or R01769. No gene is listed for this step.
7) Xanthine => Urate. Reaction R02103 or R02107. No gene is listed for this step.

Guanine ribonucleotide degradation, GMP => Urate (module M00959, partly present):
1) GMP => Guanosine. GMP + H2O <=> Guanosine + Orthophosphate (R01227, EC 3.1.3.5). Catalysed by 5'/3'-nucleotidase: surE.
2) Guanosine <=> Guanine. Guanosine + Orthophosphate <=> Guanine + alpha-D-Ribose 1-phosphate (R02147, EC 2.4.2.1). Catalysed by purine-nucleoside/S-methyl-5'-thioadenosine phosphorylase / adenosine deaminase: HTH_1582.
3) Guanine => Xanthine. Reaction R01676. No gene is listed for this step.
4) Xanthine => Urate. Reaction R02103 or R02107. No gene is listed for this step.

Further reactions:
- D-Ribose 5-phosphate => 5-Phospho-alpha-D-ribose 1-diphosphate. ATP + D-Ribose 5-phosphate <=> AMP + 5-Phospho-alpha-D-ribose 1-diphosphate (R01049, EC 2.7.6.1). Catalysed by ribose-phosphate pyrophosphokinase: prsA (HTH_0114).
- Hypoxanthine => IMP. IMP + Diphosphate <=> Hypoxanthine + 5-Phospho-alpha-D-ribose 1-diphosphate (R01132, EC 2.4.2.8). Catalysed by hypoxanthine phosphoribosyltransferase: hpt (HTH_0354).
- dAMP <=> dADP. ATP + dAMP <=> ADP + dADP (R01547, EC 2.7.4.3). Catalysed by adenylate kinase: HTH_0723.
- dAMP <=> Deoxyadenosine. dAMP + H2O <=> Deoxyadenosine + Orthophosphate (R02088, EC 3.1.3.5). Catalysed by 5'/3'-nucleotidase: surE.
- Adenosine <=> Adenine. Adenosine + Orthophosphate <=> Adenine + alpha-D-Ribose 1-phosphate (R01561, EC 2.4.2.1). Catalysed by purine-nucleoside/S-methyl-5'-thioadenosine phosphorylase / adenosine deaminase: HTH_1582.
- Xanthine => Xanthosine 5'-phosphate. Xanthosine 5'-phosphate + Diphosphate <=> Xanthine + 5-Phospho-alpha-D-ribose 1-diphosphate (R02142, EC 2.4.2.8). Catalysed by hypoxanthine phosphoribosyltransferase: hpt.
- Xanthosine 5'-phosphate => Xanthosine. Xanthosine 5'-phosphate + H2O <=> Xanthosine + Orthophosphate (R02719, EC 3.1.3.5). Catalysed by 5'/3'-nucleotidase: surE.
- ADP => P1,P4-Bis(5'-adenosyl)tetraphosphate. ADP + ATP <=> Orthophosphate + P1,P4-Bis(5'-adenosyl)tetraphosphate (R00126, EC 2.7.7.53). Catalysed by ATP adenylyltransferase: HTH_1545.
- ATP => ADP. ATP + H2O <=> ADP + Orthophosphate (R00086, EC 3.6.1.15). Catalysed by nucleoside-triphosphatase: HTH_0822.
- ATP => AMP. ATP + H2O <=> AMP + Diphosphate (R00087, EC 3.6.1.9). Catalysed by nucleoside triphosphate diphosphatase: mazG (HTH_0825).
- ATP => dATP. ATP + Formate <=> dATP + CO2 + H2O (R11634, EC 1.1.98.6). Catalysed by ribonucleoside-triphosphate reductase (formate): nrdD (HTH_0211).
- Guanine => GMP. GMP + Diphosphate <=> Guanine + 5-Phospho-alpha-D-ribose 1-diphosphate (R01229, EC 2.4.2.8). Catalysed by hypoxanthine phosphoribosyltransferase: hpt.
- dGTP => dGMP. dGTP + H2O <=> dGMP + Diphosphate (R01855, EC 3.6.1.-). Catalysed by XTP/dITP diphosphohydrolase: HTH_1872.
- dGMP <=> Deoxyguanosine. dGMP + H2O <=> Deoxyguanosine + Orthophosphate (R01968, EC 3.1.3.5). Catalysed by 5'/3'-nucleotidase: surE.
- dGMP <=> dGDP. ATP + dGMP <=> ADP + dGDP (R02090, EC 2.7.4.8). Catalysed by guanylate kinase: HTH_0165.
- N6-Succino-2-amino-2'-deoxyadenylate => dZMP. N6-Succino-2-amino-2'-deoxyadenylate <=> dZMP + Fumarate (R12851, EC 4.3.2.2). Catalysed by adenylosuccinate lyase: purB.
- dZMP => dZDP. dZMP + ATP <=> dZDP + ADP (R12852, EC 2.7.4.8). Catalysed by guanylate kinase: HTH_0165.
- dZDP => dZTP. dZDP + ATP <=> dZTP + ADP (R12853, EC 2.7.4.6). Catalysed by nucleoside-diphosphate kinase: ndk.
- GTP => GMP. GTP + H2O <=> GMP + Diphosphate (R00426, EC 3.6.1.9). Catalysed by nucleoside triphosphate diphosphatase: mazG.
- GTP => Guanosine 3'-diphosphate 5'-triphosphate. ATP + GTP <=> AMP + Guanosine 3'-diphosphate 5'-triphosphate (R00429, EC 2.7.6.5). Catalysed by GTP diphosphokinase / guanosine-3',5'-bis(diphosphate) 3'-diphosphatase: spoT (HTH_0138).
- Guanosine 3'-diphosphate 5'-triphosphate <=> Guanosine 3',5'-bis(diphosphate). Guanosine 3'-diphosphate 5'-triphosphate + H2O <=> Guanosine 3',5'-bis(diphosphate) + Orthophosphate (R03409, EC 3.6.1.11, 3.6.1.40). Catalysed by exopolyphosphatase / guanosine-5'-triphosphate,3'-diphosphate pyrophosphatase: ppx (HTH_1785).
- Guanosine 3',5'-bis(diphosphate) <=> GDP. Guanosine 3',5'-bis(diphosphate) + H2O <=> GDP + Diphosphate (R00336, EC 3.1.7.2). Catalysed by GTP diphosphokinase / guanosine-3',5'-bis(diphosphate) 3'-diphosphatase: spoT.
- GTP => dGTP. GTP + Formate <=> dGTP + CO2 + H2O (R11633, EC 1.1.98.6). Catalysed by ribonucleoside-triphosphate reductase (formate): nrdD.
- IDP <=> ITP. ATP + IDP <=> ADP + ITP (R00722, EC 2.7.4.6). Catalysed by nucleoside-diphosphate kinase: ndk.
- ITP => IMP. ITP + H2O <=> IMP + Diphosphate (R00720, EC 3.6.1.66). Catalysed by XTP/dITP diphosphohydrolase: HTH_1872; nucleoside triphosphate diphosphatase: mazG.
- XTP => Xanthosine 5'-phosphate. XTP + H2O <=> Xanthosine 5'-phosphate + Diphosphate (R02720, EC 3.6.1.66). Catalysed by XTP/dITP diphosphohydrolase: HTH_1872.
- dIDP <=> dITP. ATP + dIDP <=> ADP + dITP (R03530, EC 2.7.4.6). Catalysed by nucleoside-diphosphate kinase: ndk.
- dITP => 2'-Deoxyinosine 5'-phosphate. dITP + H2O <=> 2'-Deoxyinosine 5'-phosphate + Diphosphate (R03531, EC 3.6.1.66). Catalysed by XTP/dITP diphosphohydrolase: HTH_1872.
- 2',3'-Cyclic AMP => 3'-AMP. 2',3'-Cyclic AMP + H2O <=> 3'-AMP (R03537, EC 3.1.4.16). Catalysed by 2',3'-cyclic-nucleotide 2'-phosphodiesterase: HTH_0005.
- 3'-AMP => Adenosine. 3'-AMP + H2O <=> Adenosine + Orthophosphate (R01562, EC 3.1.3.6). Catalysed by 5'/3'-nucleotidase: surE.
- 2',3'-Cyclic GMP => Guanosine 3'-phosphate. 2',3'-Cyclic GMP + H2O <=> Guanosine 3'-phosphate (R05135, EC 3.1.4.16). Catalysed by 2',3'-cyclic-nucleotide 2'-phosphodiesterase: HTH_0005.
- Guanosine 3'-phosphate => Guanosine. Guanosine 3'-phosphate + H2O <=> Guanosine + Orthophosphate (R02148, EC 3.1.3.6). Catalysed by 5'/3'-nucleotidase: surE.
- Sulfate => Adenylyl sulfate. ATP + Sulfate <=> Diphosphate + Adenylyl sulfate (R00529, EC 2.7.7.4). Catalysed by sulfate adenylyltransferase: HTH_0447.
- Adenylyl sulfate => P1,P4-Bis(5'-adenosyl)tetraphosphate. Adenylyl sulfate + ATP <=> Sulfate + P1,P4-Bis(5'-adenosyl)tetraphosphate (R01618, EC 2.7.7.53). Catalysed by ATP adenylyltransferase: HTH_1545.

Modules complete in this genome:
- De novo purine biosynthesis, PRPP + glutamine => IMP (M00048)
- Adenine ribonucleotide biosynthesis, IMP => ADP,ATP (M00049)
- Guanine ribonucleotide biosynthesis, IMP => GDP,GTP (M00050)
- Deoxyribonucleotide biosynthesis, ADP/GDP/CDP/UDP => dATP/dGTP/dCTP/dUTP (M00053)
- PRPP biosynthesis, ribose-5P => PRPP (M00005)
